One subsystem of Gut microbiome atlas model msp_1227c, a genome-scale metabolic model of Libanicoccus massiliensis (metagenomic species pangenome msp_1227c): 11 reactions.
The model file names no subsystems; reactions are grouped by the subsystem or pathway that their identifiers have in BiGG, VMH, KEGG or MetaCyc, so a group may be only a fragment of its pathway.

1. Glycerol:NAD+ oxidoreductase, EC 1.1.1.6
   NADH + H+ + Glycerone → NAD + Glycerol  (cytosol)

2. ATP:glycerol 3-phosphotransferase, EC 2.7.1.30
   ATP + Glycerol → ADP + Glycerol-3-phosphate  (cytosol)

3. acyl-CoA:sn-glycerol-3-phosphate 1-O-acyltransferase, EC 2.3.1.15
   Glycerol-3-phosphate + Acyl-CoA → CoA + 1-Acyl-sn-glycerol 3-phosphate  (cytosol)

4. 1-acylglycerol-3-phosphate O-acyltransferase, EC 2.3.1.51
   1-Acyl-sn-glycerol 3-phosphate + Acyl-CoA → CoA + 1,2-diacyl-sn-glycerol 3-phosphate  (cytosol)

5. Glycerol:NAD+ oxidoreductase, EC 1.1.1.1, 1.1.1.2, 1.1.1.21, 1.1.1.72
   NADH + H+ + D-Glyceraldehyde → NAD + Glycerol  (cytosol)

6. Glycerol:NADP+ oxidoreductase, EC 1.1.1.1, 1.1.1.2, 1.1.1.21, 1.1.1.72
   NADPH + H+ + D-Glyceraldehyde → NADP + Glycerol  (cytosol)

7. Phosphatidylglycerol:membrane-derived-oligosaccharide-D-glucose, EC 2.7.8.20
   Phosphatidylglycerol + Diglucosyl-diacylglycerol ⇌ 1,2-Diacyl-sn-glycerol + Glycerophosphoglycoglycerolipid  (cytosol)

8. ATP:1,2-diacylglycerol 3-phosphotransferase, EC 2.7.1.107
   ATP + 1,2-Diacyl-sn-glycerol → ADP + 1,2-diacyl-sn-glycerol 3-phosphate  (cytosol)

9. 1,2-Diacyl-sn-glycerol acylhydrolase, EC 3.1.1.3, 3.1.1.79
   H2O + 1,2-Diacyl-sn-glycerol → Carboxylic acid + H+ + Glyceride  (cytosol)

10. Glycerol-ester acylhydrolase, EC 3.1.1.23, 3.1.1.79
   H2O + Glyceride → Carboxylic acid + H+ + Glycerol  (cytosol)

11. UDPglucose:1,2-diacylglycerol 3-D-glucosyltransferase, EC 2.4.1.157
   UDP-glucose + 1,2-Diacyl-sn-glycerol ⇌ UDP + Glcbeta1->3acyl2Gro  (cytosol)

Subsystem: Glycerolipid metabolism